Cell division > plastid division > thylakoid organisation > thylakoid membrane-remodeling GTPase (FZL)
Solanum lycopersicum, MapMan bin assignment (MapMan store resource 539)

Identifier: 13.5.3.5
Parent bin: Cell division > plastid division > thylakoid organisation

Genes assigned to this bin (1):
- LOC101255731 (probable transmembrane GTPase FZO-like, chloroplastic)
